Organism: Scopus umbretta. Proteins placed by automatic annotation (unreviewed entries).

Other members. Genes: Th (SCOUMB_R01473, A0A7L4HKI8)

Pathway: dopamine biosynthesis (catecholamine biosynthesis) in Scopus umbretta.
